Organism: Lupinus albus
Source: MapMan bin assignment (PLAZA 5.0)

Genes assigned to this bin (1):
- Lalb_Chr03g0030841

MapMan bin: Amino acid metabolism > degradation > aromatic amino acid > tyrosine > homogentisate dioxygenase
Identifier: 4.2.8.4.2
Parent bin: Amino acid metabolism > degradation > aromatic amino acid > tyrosine
